Pectin degradation in Vibrio hepatarius

Class: Glycan metabolism. Proteins placed by automatic annotation (unreviewed entries).

Sub-pathway: 2-dehydro-3-deoxy-D-gluconate from pectin
Step 4 of 5: 5-dehydro-4-deoxy-D-glucuronate isomerase (EC 5.3.1.17). Genes: kduI (AKJ31_17475, A0A0M0HWM7)
  5-dehydro-4-deoxy-D-glucuronate = 3-deoxy-D-glycero-2,5-hexodiulosonate [RHEA:23896]
